Coenzyme A biosynthesis in Atlanticothrix silvestris CENA357

Class: Cofactor biosynthesis. Proteins placed by automatic annotation (unreviewed entries).

Sub-pathway: CoA from (R)-pantothenate
Step 1 of 5: pantothenate kinase (EC 2.7.1.33). Genes: coaX (I8751_18895, A0A8J7L436)
  (R)-pantothenate + ATP = (R)-4'-phosphopantothenate + ADP + H(+) [RHEA:16373]
Step 3 of 5: phosphopantothenoylcysteine decarboxylase (EC 4.1.1.36); phosphopantothenate--cysteine ligase (CTP) (EC 6.3.2.5). Genes: coaBC (I8751_27425, A0A8J7HJ32)
  N-[(R)-4-phosphopantothenoyl]-L-cysteine + H(+) = (R)-4'-phosphopantetheine + CO2 [RHEA:16793]
  (R)-4'-phosphopantothenate + L-cysteine + CTP = N-[(R)-4-phosphopantothenoyl]-L-cysteine + CMP + diphosphate + H(+) [RHEA:19397]
Step 4 of 5: pantetheine-phosphate adenylyltransferase (EC 2.7.7.3). Genes: coaD (I8751_17075, A0A8J7L6F3)
  (R)-4'-phosphopantetheine + ATP + H(+) = 3'-dephospho-CoA + diphosphate [RHEA:19801]
Step 5 of 5: dephospho-CoA kinase (EC 2.7.1.24). Genes: coaE (I8751_20565, A0A8J7HFF4)
  3'-dephospho-CoA + ATP = ADP + CoA + H(+) [RHEA:18245]
